Organism: Planktothrix rubescens CCAP 1459/22. Proteins placed by automatic annotation (unreviewed entries).

Member: fructose-bisphosphatase (EC 3.1.3.11); sedoheptulose-bisphosphatase (EC 3.1.3.37). Genes: PLAN_120120 (A0A6J7ZH95)
  beta-D-fructose 1,6-bisphosphate + H2O = beta-D-fructose 6-phosphate + phosphate [RHEA:11064]
  D-sedoheptulose 1,7-bisphosphate + H2O = D-sedoheptulose 7-phosphate + phosphate [RHEA:17461]

Pathway: Calvin cycle (carbohydrate biosynthesis) in Planktothrix rubescens CCAP 1459/22.
